A KEGG organism pathway
Organism: Heyndrickxia sporothermodurans (Prokaryotes > Bacteria > Bacilli > Heyndrickxia)
Genes are placed on KEGG's reference pathway by orthology. The organism may not use every step.
Only part of this genome's gene assignments is listed here.

[Reactions]
- Isochorismate => 2-Succinyl-5-enolpyruvyl-6-hydroxy-3-cyclohexene-1-carboxylate. Isochorismate + 2-Oxoglutarate <=> 2-Succinyl-5-enolpyruvyl-6-hydroxy-3-cyclohexene-1-carboxylate + CO2 (R08165, EC 2.2.1.9). Catalysed by 2-succinyl-5-enolpyruvyl-6-hydroxy-3-cyclohexene-1-carboxylate synthase: menD (JGZ69_13515).
- 2-Succinyl-5-enolpyruvyl-6-hydroxy-3-cyclohexene-1-carboxylate => (1R,6R)-6-Hydroxy-2-succinylcyclohexa-2,4-diene-1-carboxylate. 2-Succinyl-5-enolpyruvyl-6-hydroxy-3-cyclohexene-1-carboxylate <=> (1R,6R)-6-Hydroxy-2-succinylcyclohexa-2,4-diene-1-carboxylate + Pyruvate (R08166, EC 4.2.99.20). Catalysed by 2-succinyl-6-hydroxy-2,4-cyclohexadiene-1-carboxylate synthase: menH (JGZ69_13520).
- (1R,6R)-6-Hydroxy-2-succinylcyclohexa-2,4-diene-1-carboxylate => 2-Succinylbenzoate. 2-Succinylbenzoate + H2O <=> (1R,6R)-6-Hydroxy-2-succinylcyclohexa-2,4-diene-1-carboxylate (R04031, EC 4.2.1.113). Catalysed by o-succinylbenzoate synthase: menC (JGZ69_13535).
- 2-Succinylbenzoyl-CoA <=> 1,4-Dihydroxy-2-naphthoyl-CoA. 2-Succinylbenzoyl-CoA <=> 1,4-Dihydroxy-2-naphthoyl-CoA + H2O (R07263, EC 4.1.3.36). Catalysed by naphthoate synthase: menB (JGZ69_13525).

Name of this pathway: Ubiquinone and other terpenoid-quinone biosynthesis - Heyndrickxia sporothermodurans
KEGG pathway hspo00130
Class: Metabolism > Metabolism of cofactors and vitamins

[Modules complete in this genome]
- Menaquinone biosynthesis, chorismate (+ polyprenyl-PP) => menaquinol (M00116)
